Fatty acid beta-oxidation in Ictidomys tridecemlineatus

Class: Lipid metabolism. Proteins placed by automatic annotation (unreviewed entries).

Member: carnitine O-palmitoyltransferase (EC 2.3.1.21). Genes: Cpt1b (I3MMG4)
  (R)-carnitine + hexadecanoyl-CoA = O-hexadecanoyl-(R)-carnitine + CoA [RHEA:12661]
Member: carnitine O-palmitoyltransferase (EC 2.3.1.21). Genes: Cpt1a (I3MJY4)
  (R)-carnitine + hexadecanoyl-CoA = O-hexadecanoyl-(R)-carnitine + CoA [RHEA:12661]
  succinyl-CoA + L-lysyl-[protein] = N(6)-succinyl-L-lysyl-[protein] + CoA + H(+) [RHEA:16261]
Member: carnitine O-palmitoyltransferase (EC 2.3.1.21); carnitine O-octanoyltransferase (EC 2.3.1.137). Genes: Cpt2 (I3MRH6)
  (R)-carnitine + hexadecanoyl-CoA = O-hexadecanoyl-(R)-carnitine + CoA [RHEA:12661]
  octanoyl-CoA + (R)-carnitine = O-octanoyl-(R)-carnitine + CoA [RHEA:17177]
  4,8-dimethylnonanoyl-CoA + (R)-carnitine = O-4,8-dimethylnonanoyl-(R)-carnitine + CoA [RHEA:44860]
  (5Z)-tetradecenoyl-CoA + (R)-carnitine = O-(5Z)-tetradecenoyl-(R)-carnitine + CoA [RHEA:44852]
  (9Z)-tetradecenoyl-CoA + (R)-carnitine = O-(9Z)-tetradecenoyl-(R)-carnitine + CoA [RHEA:44848]
  (R)-carnitine + (9Z)-octadecenoyl-CoA = O-(9Z)-octadecenoyl-(R)-carnitine + CoA [RHEA:44856]
  eicosanoyl-CoA + (R)-carnitine = O-eicosanoyl-(R)-carnitine + CoA [RHEA:44844]
  dodecanoyl-CoA + (R)-carnitine = O-dodecanoyl-R-carnitine + CoA [RHEA:40279]
  tetradecanoyl-CoA + (R)-carnitine = O-tetradecanoyl-(R)-carnitine + CoA [RHEA:44832]
  decanoyl-CoA + (R)-carnitine = O-decanoyl-(R)-carnitine + CoA [RHEA:44828]
  (R)-carnitine + octadecanoyl-CoA = O-octadecanoyl-(R)-carnitine + CoA [RHEA:44840]
Member: enoyl-CoA hydratase (EC 4.2.1.17); long-chain-3-hydroxyacyl-CoA dehydrogenase (EC 1.1.1.211). Genes: Hadha (I3N8S7)
  a (3S)-3-hydroxyacyl-CoA = a (2E)-enoyl-CoA + H2O [RHEA:16105]
  a 4-saturated-(3S)-3-hydroxyacyl-CoA = a (3E)-enoyl-CoA + H2O [RHEA:20724]
  (3S)-hydroxyhexadecanoyl-CoA + NAD(+) = 3-oxohexadecanoyl-CoA + NADH + H(+) [RHEA:31159]
  (3S)-hydroxydecanoyl-CoA + NAD(+) = 3-oxodecanoyl-CoA + NADH + H(+) [RHEA:31187]
  (3S)-hydroxyoctanoyl-CoA + NAD(+) = 3-oxooctanoyl-CoA + NADH + H(+) [RHEA:31195]
  (3S)-hydroxyhexadecanoyl-CoA = (2E)-hexadecenoyl-CoA + H2O [RHEA:31163]
  (3S)-3-hydroxydodecanoyl-CoA = (2E)-dodecenoyl-CoA + H2O [RHEA:31075]
  (3S)-3-hydroxydodecanoyl-CoA + NAD(+) = 3-oxododecanoyl-CoA + NADH + H(+) [RHEA:31179]
  (3S)-hydroxyoctanoyl-CoA = (2E)-octenoyl-CoA + H2O [RHEA:31199]
  (3S)-hydroxytetradecanoyl-CoA + NAD(+) = 3-oxotetradecanoyl-CoA + NADH + H(+) [RHEA:31167]
  1'-[1,2-di-(9Z,12Z-octadecadienoyl)-sn-glycero-3-phospho]-3'-[1-(9Z,12Z-octadecadienoyl)-sn-glycero-3-phospho]-glycerol + (9Z)-octadecenoyl-CoA = 1'-[1,2-di-(9Z,12Z-octadecadienoyl)-sn-glycero-3-phospho]-3'-[1-(9Z,12Z-octadecadienoyl)-2-(9Z-octadecenoyl)-sn-glycero-3-phospho]-glycerol + CoA [RHEA:43676]
  a long-chain (3S)-3-hydroxy fatty acyl-CoA + NAD(+) = a long-chain 3-oxo-fatty acyl-CoA + NADH + H(+) [RHEA:52656]
  1'-[1,2-di-(9Z,12Z-octadecadienoyl)-sn-glycero-3-phospho]-3'-[1-(9Z,12Z-octadecadienoyl)-sn-glycero-3-phospho]-glycerol + hexadecanoyl-CoA = 1'-[1,2-di-(9Z,12Z-octadecadienoyl)-sn-glycero-3-phospho]-3'-[1-(9Z,12Z-octadecadienoyl)-2-hexadecanoyl-sn-glycero-3-phospho]-glycerol + CoA [RHEA:43680]
  1'-[1,2-di-(9Z,12Z-octadecadienoyl)-sn-glycero-3-phospho]-3'-[1-(9Z,12Z-octadecadienoyl)-sn-glycero-3-phospho]-glycerol + (9Z,12Z)-octadecadienoyl-CoA = 1',3'-bis-[1,2-di-(9Z,12Z-octadecadienoyl)-sn-glycero-3-phospho]-glycerol + CoA [RHEA:43672]
Member: enoyl-CoA hydratase (EC 4.2.1.17); long-chain-3-hydroxyacyl-CoA dehydrogenase (EC 1.1.1.211). Genes: Hadha (I3LYV4)
  a (3S)-3-hydroxyacyl-CoA = a (2E)-enoyl-CoA + H2O [RHEA:16105]
  a 4-saturated-(3S)-3-hydroxyacyl-CoA = a (3E)-enoyl-CoA + H2O [RHEA:20724]
  (3S)-hydroxyhexadecanoyl-CoA + NAD(+) = 3-oxohexadecanoyl-CoA + NADH + H(+) [RHEA:31159]
  (3S)-hydroxydecanoyl-CoA + NAD(+) = 3-oxodecanoyl-CoA + NADH + H(+) [RHEA:31187]
  (3S)-hydroxyoctanoyl-CoA + NAD(+) = 3-oxooctanoyl-CoA + NADH + H(+) [RHEA:31195]
  (3S)-hydroxyhexadecanoyl-CoA = (2E)-hexadecenoyl-CoA + H2O [RHEA:31163]
  (3S)-hydroxytetradecanoyl-CoA + NAD(+) = 3-oxotetradecanoyl-CoA + NADH + H(+) [RHEA:31167]
  (3S)-3-hydroxydodecanoyl-CoA + NAD(+) = 3-oxododecanoyl-CoA + NADH + H(+) [RHEA:31179]
  (3S)-hydroxyoctanoyl-CoA = (2E)-octenoyl-CoA + H2O [RHEA:31199]
  (3S)-3-hydroxydodecanoyl-CoA = (2E)-dodecenoyl-CoA + H2O [RHEA:31075]
  a long-chain (3S)-3-hydroxy fatty acyl-CoA + NAD(+) = a long-chain 3-oxo-fatty acyl-CoA + NADH + H(+) [RHEA:52656]
  1'-[1,2-di-(9Z,12Z-octadecadienoyl)-sn-glycero-3-phospho]-3'-[1-(9Z,12Z-octadecadienoyl)-sn-glycero-3-phospho]-glycerol + (9Z,12Z)-octadecadienoyl-CoA = 1',3'-bis-[1,2-di-(9Z,12Z-octadecadienoyl)-sn-glycero-3-phospho]-glycerol + CoA [RHEA:43672]
  1'-[1,2-di-(9Z,12Z-octadecadienoyl)-sn-glycero-3-phospho]-3'-[1-(9Z,12Z-octadecadienoyl)-sn-glycero-3-phospho]-glycerol + hexadecanoyl-CoA = 1'-[1,2-di-(9Z,12Z-octadecadienoyl)-sn-glycero-3-phospho]-3'-[1-(9Z,12Z-octadecadienoyl)-2-hexadecanoyl-sn-glycero-3-phospho]-glycerol + CoA [RHEA:43680]
  1'-[1,2-di-(9Z,12Z-octadecadienoyl)-sn-glycero-3-phospho]-3'-[1-(9Z,12Z-octadecadienoyl)-sn-glycero-3-phospho]-glycerol + (9Z)-octadecenoyl-CoA = 1'-[1,2-di-(9Z,12Z-octadecadienoyl)-sn-glycero-3-phospho]-3'-[1-(9Z,12Z-octadecadienoyl)-2-(9Z-octadecenoyl)-sn-glycero-3-phospho]-glycerol + CoA [RHEA:43676]
Member: carnitine O-octanoyltransferase (EC 2.3.1.137). Genes: Crot (I3M3N6)
  octanoyl-CoA + (R)-carnitine = O-octanoyl-(R)-carnitine + CoA [RHEA:17177]
  4,8-dimethylnonanoyl-CoA + (R)-carnitine = O-4,8-dimethylnonanoyl-(R)-carnitine + CoA [RHEA:44860]
Member: palmitoyl-protein hydrolase (EC 3.1.2.22). Genes: Cpt1c (I3MPG8), CPT1C (A0A287CWN7)
  S-hexadecanoyl-L-cysteinyl-[protein] + H2O = L-cysteinyl-[protein] + hexadecanoate + H(+) [RHEA:19233]
Member: 3-hydroxyacyl-CoA dehydrogenase (EC 1.1.1.35); enoyl-CoA hydratase (EC 4.2.1.17); Delta(3)-Delta(2)-enoyl-CoA isomerase (EC 5.3.3.8). Genes: EHHADH (I3N6E2)
  a (3S)-3-hydroxyacyl-CoA + NAD(+) = a 3-oxoacyl-CoA + NADH + H(+) [RHEA:22432]
  a 4-saturated-(3S)-3-hydroxyacyl-CoA = a (3E)-enoyl-CoA + H2O [RHEA:20724]
  a (3E)-enoyl-CoA = a 4-saturated (2E)-enoyl-CoA [RHEA:45228]
  a (3Z)-enoyl-CoA = a 4-saturated (2E)-enoyl-CoA [RHEA:45900]
  (3S)-hydroxyhexadecanoyl-CoA + NAD(+) = 3-oxohexadecanoyl-CoA + NADH + H(+) [RHEA:31159]
  (3S)-hydroxyhexanoyl-CoA = (2E)-hexenoyl-CoA + H2O [RHEA:30547]
  (3S)-hydroxydecanoyl-CoA = (2E)-decenoyl-CoA + H2O [RHEA:31191]
  (3S)-hydroxydecanoyl-CoA + NAD(+) = 3-oxodecanoyl-CoA + NADH + H(+) [RHEA:31187]
  (3E)-decenoyl-CoA = (2E)-decenoyl-CoA [RHEA:45752]
  (3E)-hexenoyl-CoA = (2E)-hexenoyl-CoA [RHEA:45736]
  (3S)-hydroxyhexadecanoyl-CoA = (2E)-hexadecenoyl-CoA + H2O [RHEA:31163]
  (3E,5Z)-tetradecadienoyl-CoA = (2E,5Z)-tetradecadienoyl-CoA [RHEA:47464]
  (3Z)-hexenoyl-CoA = (2E)-hexenoyl-CoA [RHEA:45748]
  (3E,5Z)-octadienoyl-CoA = (2E,5Z)-octadienoyl-CoA [RHEA:49932]
  (3S)-hydroxyhexadecanedioyl-CoA + NAD(+) = 3-oxohexadecanedioyl-CoA + NADH + H(+) [RHEA:40267]
  (2S,3S)-3-hydroxy-2-methylbutanoyl-CoA = (2E)-2-methylbut-2-enoyl-CoA + H2O [RHEA:31119]
  (2E)-hexadecenedioyl-CoA + H2O = (3S)-hydroxyhexadecanedioyl-CoA [RHEA:40259]
Member: 3-hydroxyacyl-CoA dehydrogenase (EC 1.1.1.35); enoyl-CoA hydratase (EC 4.2.1.17); Delta(3)-Delta(2)-enoyl-CoA isomerase (EC 5.3.3.8). Genes: EHHADH (I3N626)
  a (3S)-3-hydroxyacyl-CoA + NAD(+) = a 3-oxoacyl-CoA + NADH + H(+) [RHEA:22432]
  a 4-saturated-(3S)-3-hydroxyacyl-CoA = a (3E)-enoyl-CoA + H2O [RHEA:20724]
  a (3E)-enoyl-CoA = a 4-saturated (2E)-enoyl-CoA [RHEA:45228]
  a (3Z)-enoyl-CoA = a 4-saturated (2E)-enoyl-CoA [RHEA:45900]
  (3S)-hydroxyhexadecanoyl-CoA + NAD(+) = 3-oxohexadecanoyl-CoA + NADH + H(+) [RHEA:31159]
  (3S)-hydroxyhexanoyl-CoA = (2E)-hexenoyl-CoA + H2O [RHEA:30547]
  (3S)-hydroxydecanoyl-CoA = (2E)-decenoyl-CoA + H2O [RHEA:31191]
  (3S)-hydroxydecanoyl-CoA + NAD(+) = 3-oxodecanoyl-CoA + NADH + H(+) [RHEA:31187]
  (3E)-decenoyl-CoA = (2E)-decenoyl-CoA [RHEA:45752]
  (3E)-hexenoyl-CoA = (2E)-hexenoyl-CoA [RHEA:45736]
  (3S)-hydroxyhexadecanoyl-CoA = (2E)-hexadecenoyl-CoA + H2O [RHEA:31163]
  (3E,5Z)-octadienoyl-CoA = (2E,5Z)-octadienoyl-CoA [RHEA:49932]
  (3Z)-hexenoyl-CoA = (2E)-hexenoyl-CoA [RHEA:45748]
  (3E,5Z)-tetradecadienoyl-CoA = (2E,5Z)-tetradecadienoyl-CoA [RHEA:47464]
  (2E)-hexadecenedioyl-CoA + H2O = (3S)-hydroxyhexadecanedioyl-CoA [RHEA:40259]
  (2S,3S)-3-hydroxy-2-methylbutanoyl-CoA = (2E)-2-methylbut-2-enoyl-CoA + H2O [RHEA:31119]
  (3S)-hydroxyhexadecanedioyl-CoA + NAD(+) = 3-oxohexadecanedioyl-CoA + NADH + H(+) [RHEA:40267]
Member: 3-hydroxyacyl-CoA dehydrogenase (EC 1.1.1.35); enoyl-CoA hydratase (EC 4.2.1.17); Delta(3)-Delta(2)-enoyl-CoA isomerase (EC 5.3.3.8). Genes: EHHADH (A0A287DAC2)
  a (3S)-3-hydroxyacyl-CoA + NAD(+) = a 3-oxoacyl-CoA + NADH + H(+) [RHEA:22432]
  a 4-saturated-(3S)-3-hydroxyacyl-CoA = a (3E)-enoyl-CoA + H2O [RHEA:20724]
  a (3E)-enoyl-CoA = a 4-saturated (2E)-enoyl-CoA [RHEA:45228]
  a (3Z)-enoyl-CoA = a 4-saturated (2E)-enoyl-CoA [RHEA:45900]
  (3S)-hydroxyhexadecanoyl-CoA + NAD(+) = 3-oxohexadecanoyl-CoA + NADH + H(+) [RHEA:31159]
  (3S)-hydroxyhexanoyl-CoA = (2E)-hexenoyl-CoA + H2O [RHEA:30547]
  (3S)-hydroxydecanoyl-CoA = (2E)-decenoyl-CoA + H2O [RHEA:31191]
  (3S)-hydroxydecanoyl-CoA + NAD(+) = 3-oxodecanoyl-CoA + NADH + H(+) [RHEA:31187]
  (3E)-decenoyl-CoA = (2E)-decenoyl-CoA [RHEA:45752]
  (3E)-hexenoyl-CoA = (2E)-hexenoyl-CoA [RHEA:45736]
  (3S)-hydroxyhexadecanoyl-CoA = (2E)-hexadecenoyl-CoA + H2O [RHEA:31163]
  (3E,5Z)-octadienoyl-CoA = (2E,5Z)-octadienoyl-CoA [RHEA:49932]
  (3E,5Z)-tetradecadienoyl-CoA = (2E,5Z)-tetradecadienoyl-CoA [RHEA:47464]
  (3Z)-hexenoyl-CoA = (2E)-hexenoyl-CoA [RHEA:45748]
  (2E)-hexadecenedioyl-CoA + H2O = (3S)-hydroxyhexadecanedioyl-CoA [RHEA:40259]
  (2S,3S)-3-hydroxy-2-methylbutanoyl-CoA = (2E)-2-methylbut-2-enoyl-CoA + H2O [RHEA:31119]
  (3S)-hydroxyhexadecanedioyl-CoA + NAD(+) = 3-oxohexadecanedioyl-CoA + NADH + H(+) [RHEA:40267]
Member: enoyl-CoA hydratase 2 (EC 4.2.1.119); (3R)-hydroxyacyl-CoA dehydrogenase (EC 1.1.1.n12); 3alpha,7alpha,12alpha-trihydroxy-5beta-cholest-24-enoyl-CoA hydratase (EC 4.2.1.107). Genes: Hsd17b4 (I3MLH9)
  a (3R)-3-hydroxyacyl-CoA = a (2E)-enoyl-CoA + H2O [RHEA:26526]
  a (3R)-3-hydroxyacyl-CoA + NAD(+) = a 3-oxoacyl-CoA + NADH + H(+) [RHEA:32711]
  (2E)-octenoyl-CoA + H2O = (3R)-hydroxyoctanoyl-CoA [RHEA:40187]
  (3R)-hydroxyoctanoyl-CoA + NAD(+) = 3-oxooctanoyl-CoA + NADH + H(+) [RHEA:40191]
  (3R)-3-hydroxydecanoyl-CoA + NAD(+) = 3-oxodecanoyl-CoA + NADH + H(+) [RHEA:45832]
  (3R)-3-hydroxydecanoyl-CoA = (2E)-decenoyl-CoA + H2O [RHEA:45992]
  (3R)-hydroxyhexadecanoyl-CoA + NAD(+) = 3-oxohexadecanoyl-CoA + NADH + H(+) [RHEA:40243]
  (3R)-hydroxyhexadecanedioyl-CoA + NAD(+) = 3-oxohexadecanedioyl-CoA + NADH + H(+) [RHEA:40263]
  (24R,25R)-3alpha,7alpha,12alpha,24-tetrahydroxy-5beta-cholestan-26-oyl-CoA + NAD(+) = 3alpha,7alpha,12alpha-trihydroxy-24-oxo-5beta-cholestan-26-oyl-CoA + NADH + H(+) [RHEA:47088]
  (24R,25R)-3alpha,7alpha,12alpha,24-tetrahydroxy-5beta-cholestan-26-oyl-CoA = (24E)-3alpha,7alpha,12alpha-trihydroxy-5beta-cholest-24-en-26-oyl-CoA + H2O [RHEA:18933]
  (3R)-hydroxyhexadecanoyl-CoA = (2E)-hexadecenoyl-CoA + H2O [RHEA:39159]
  (2E)-hexadecenedioyl-CoA + H2O = (3R)-hydroxyhexadecanedioyl-CoA [RHEA:40255]
Other members. Genes: Ech1 (A0A287CV71)
